Pathway: Taurine and hypotaurine metabolism - Thermoanaerobacter italicus
KEGG pathway tit00430
Organism: Thermoanaerobacter italicus (Prokaryotes > Bacteria > Clostridia > Thermoanaerobacter)
Derived from the reference map by orthology, which does not show that the pathway is active here.
Class: Metabolism > Metabolism of other amino acids

## Phosphate acetyltransferase-acetate kinase pathway, acetyl-CoA => acetate (module M00579, complete in this genome)
1. Acetyl-CoA <=> Acetyl phosphate. Acetyl-CoA + Orthophosphate <=> CoA + Acetyl phosphate (R00230, EC 2.3.1.8). Catalysed by phosphate acetyltransferase: Thit_1289.
2. Acetyl phosphate <=> Acetate. ATP + Acetate <=> ADP + Acetyl phosphate (R00315, EC 2.7.2.1). Catalysed by acetate kinase: Thit_1288.

## Further reactions
L-Glutamate => 2-Oxoglutarate. L-Glutamate + NAD+ + H2O <=> 2-Oxoglutarate + Ammonia + NADH + H+ (R00243, EC 1.4.1.2). Catalysed by glutamate dehydrogenase: Thit_1139.
L-Alanine <=> Pyruvate. L-Alanine + NAD+ + H2O <=> Pyruvate + Ammonia + NADH + H+ (R00396, EC 1.4.1.1). Catalysed by alanine dehydrogenase: Thit_0137.

## Modules complete in this genome
Phosphate acetyltransferase-acetate kinase pathway, acetyl-CoA => acetate (M00579)
